Phospholipid metabolism in Anaerocolumna cellulosilytica

Class: Lipid metabolism. Proteins placed by automatic annotation (unreviewed entries).

Member: acyl phosphate:glycerol-3-phosphate acyltransferase (EC 2.3.1.275). Genes: plsY (acsn021_26440, A0A6S6R727)
  an acyl phosphate + sn-glycerol 3-phosphate = a 1-acyl-sn-glycero-3-phosphate + phosphate [RHEA:34075]
Member: phosphate acyltransferase (EC 2.3.1.274). Genes: plsX (acsn021_26800, A0A6S6R822)
  a fatty acyl-[ACP] + phosphate = an acyl phosphate + holo-[ACP] [RHEA:42292]
